# TMEM52
Organism: Homo sapiens
Evidence: text mining, prediction, high-throughput screens or automatic expansion of pathway diagrams; not curated as such by hand
Identifier: Q8NDY8
Protein name: Transmembrane protein 52

Text-mined or predicted regulation:
1. CEBPA (CCAAT/enhancer-binding protein alpha) regulates transcription of TMEM52 [ARACNe-GTEx, PAZAR, DoRothEA confidence D; PMID 20219941]
2. CTCF (Transcriptional repressor CTCF) regulates transcription of TMEM52 [PAZAR, DoRothEA confidence D; PMID 20219941]
3. ETS1 (Protein C-ets-1) regulates transcription of TMEM52 [PAZAR, DoRothEA confidence D; PMID 20019798]
4. HNF4A (Hepatocyte nuclear factor 4-alpha) regulates transcription of TMEM52 [PAZAR, DoRothEA confidence D; PMID 21646355]
5. Transcription factors without a cited paper, each regulates transcription of TMEM52: EGR1 [ENCODE-proximal, PAZAR, DoRothEA confidence D]; TFAP2C [PAZAR, DoRothEA confidence D]

Intercellular roles and location: transmembrane, transmembrane predicted